Base excision repair - Leptothrix cholodnii
KEGG pathway lch03410
Organism: Leptothrix cholodnii (Prokaryotes > Bacteria > Betaproteobacteria > Leptothrix)
Derived from the reference map by orthology, which does not show that the pathway is active here.
Class: Genetic Information Processing > Replication and repair

[Genes]
  Lcho_2655: endonuclease III [K10773; EC 3.2.2.-, 4.2.99.18]
  Lcho_3875: uracil-DNA glycosylase [K03648; EC 3.2.2.27]
  Lcho_3492: A/G-specific adenine glycosylase [K03575; EC 3.2.2.31]
  Lcho_3494: formamidopyrimidine-DNA glycosylase [K10563; EC 3.2.2.23, 4.2.99.18]
  Lcho_1671: HhH-GPD family protein [K01247; EC 3.2.2.21]
  Lcho_1107: transcriptional regulator, AraC family [K13529; EC 3.2.2.21]
  Lcho_0372: phage SPO1 DNA polymerase-related protein [K21929; EC 3.2.2.27]
  Lcho_1246: exodeoxyribonuclease III Xth [K01142; EC 3.1.11.2]
  Lcho_4050: exodeoxyribonuclease III Xth [K01142; EC 3.1.11.2]
  Lcho_1062: DNA polymerase I [K02335; EC 2.7.7.7]
  Lcho_2400: single-stranded-DNA-specific exonuclease RecJ [K07462; EC 3.1.-.-]
  Lcho_2505: DNA ligase, NAD-dependent [K01972; EC 6.5.1.2]
